A KEGG organism pathway
Organism: Caminibacter pacificus (Prokaryotes > Bacteria > Campylobacterota > Caminibacter)
Projected from a reference pathway through KEGG orthologs, so not all of it need apply to this organism.

Reaction sequence 1:
(1) D-Fructose 6-phosphate => D-Glucosamine 6-phosphate. L-Glutamine + D-Fructose 6-phosphate <=> L-Glutamate + D-Glucosamine 6-phosphate (R00768, EC 2.6.1.16). Catalysed by glutamine---fructose-6-phosphate transaminase (isomerizing): glmS (C6V80_00820).
(2) D-Glucosamine 6-phosphate <=> alpha-D-Glucosamine 1-phosphate. alpha-D-Glucosamine 1-phosphate <=> D-Glucosamine 6-phosphate (R02060, EC 5.4.2.10). Catalysed by phosphoglucosamine mutase: C6V80_03890.
(3) alpha-D-Glucosamine 1-phosphate => N-Acetyl-alpha-D-glucosamine 1-phosphate. Acetyl-CoA + alpha-D-Glucosamine 1-phosphate <=> CoA + N-Acetyl-alpha-D-glucosamine 1-phosphate (R05332, EC 2.3.1.157). Catalysed by bifunctional UDP-N-acetylglucosamine pyrophosphorylase / glucosamine-1-phosphate N-acetyltransferase: glmU (C6V80_02850).
(4) N-Acetyl-alpha-D-glucosamine 1-phosphate => UDP-N-acetyl-alpha-D-glucosamine. UTP + N-Acetyl-alpha-D-glucosamine 1-phosphate <=> Diphosphate + UDP-N-acetyl-alpha-D-glucosamine (R00416, EC 2.7.7.23). Catalysed by bifunctional UDP-N-acetylglucosamine pyrophosphorylase / glucosamine-1-phosphate N-acetyltransferase: glmU.
(5) UDP-N-acetyl-alpha-D-glucosamine => UDP-N-acetyl-3-(1-carboxyvinyl)-D-glucosamine. Phosphoenolpyruvate + UDP-N-acetyl-alpha-D-glucosamine <=> UDP-N-acetyl-3-(1-carboxyvinyl)-D-glucosamine + Orthophosphate (R00660, EC 2.5.1.7). Catalysed by UDP-N-acetylglucosamine 1-carboxyvinyltransferase: murA (C6V80_05430).
(6) UDP-N-acetyl-3-(1-carboxyvinyl)-D-glucosamine => UDP-N-acetylmuramate. UDP-N-acetylmuramate + NAD+ <=> UDP-N-acetyl-3-(1-carboxyvinyl)-D-glucosamine + NADH + H+ (R03191, EC 1.3.1.98). Catalysed by UDP-N-acetylmuramate dehydrogenase: C6V80_01665. Alternatively: UDP-N-acetylmuramate + NADP+ <=> UDP-N-acetyl-3-(1-carboxyvinyl)-D-glucosamine + NADPH + H+ (R03192, EC 1.3.1.98). Catalysed by UDP-N-acetylmuramate dehydrogenase: C6V80_01665.

Reaction sequence 2:
(1) UDP-glucose => UDP-glucuronate. UDP-glucose + H2O + 2 NAD+ <=> UDP-glucuronate + 2 NADH + 2 H+ (R00286, EC 1.1.1.22). Catalysed by UDPglucose 6-dehydrogenase: C6V80_08745.
(2) UDP-glucuronate <=> UDP-D-galacturonate (R01385, EC 5.1.3.6). Catalysed by UDP-glucuronate 4-epimerase: C6V80_08740.

Reaction sequence 3 (genes listed for only part of it):
(1) alpha-D-Glucose => alpha-D-Glucose 6-phosphate. Reaction R01786 or R02189. No gene is listed for this step.
(2) alpha-D-Glucose 6-phosphate <=> D-Glucose 1-phosphate. D-Glucose 1-phosphate <=> alpha-D-Glucose 6-phosphate (R00959, EC 5.4.2.2). Catalysed by phosphomannomutase / phosphoglucomutase: C6V80_04175.
(3) D-Glucose 1-phosphate <=> UDP-glucose. UTP + D-Glucose 1-phosphate <=> Diphosphate + UDP-glucose (R00289, EC 2.7.7.9). Catalysed by UTP--glucose-1-phosphate uridylyltransferase: galU (C6V80_00815).

Reaction sequence 4 (genes listed for only part of it):
(1) D-Mannose => D-Mannose 6-phosphate. Reaction R01326. No gene is listed for this step.
(2) D-Mannose 6-phosphate <=> D-Mannose 1-phosphate (R01818, EC 5.4.2.8). Catalysed by phosphomannomutase / phosphoglucomutase: C6V80_04175.
(3) D-Mannose 1-phosphate <=> GDP-mannose. GTP + D-Mannose 1-phosphate <=> Diphosphate + GDP-mannose (R00885, EC 2.7.7.13). Catalysed by mannose-1-phosphate guanylyltransferase: C6V80_08730, C6V80_01880.

Further reactions:
* UDP-glucose <=> UDP-alpha-D-galactose (R00291, EC 5.1.3.2). Catalysed by UDP-glucose 4-epimerase: galE (C6V80_08750).
* alpha-D-Glucose 6-phosphate <=> beta-D-Fructose 6-phosphate (R02740, EC 5.3.1.9). Catalysed by glucose-6-phosphate isomerase: C6V80_04605.
* alpha-D-Glucose 6-phosphate <=> D-Fructose 6-phosphate (R13199, EC 5.3.1.9). Catalysed by glucose-6-phosphate isomerase: C6V80_04605.
* GDP-mannose => GDP-D-mannuronate. GDP-mannose + H2O + 2 NAD+ <=> GDP-D-mannuronate + 2 NADH + 2 H+ (R00880, EC 1.1.1.132). Catalysed by GDP-mannose 6-dehydrogenase: C6V80_01890.
* GDP-L-fucose <=> GDP-4-dehydro-6-deoxy-D-mannose. GDP-L-fucose + NADP+ <=> GDP-4-dehydro-6-deoxy-D-mannose + NADPH + H+ (R05692, EC 1.1.1.271). Catalysed by GDP-L-fucose synthase: C6V80_08715.

Other genes on the map:
* C6V80_08735: nucleotide sugar dehydrogenase [K02474; EC 1.1.1.136, 1.1.1.-]
* pseB (C6V80_08975): UDP-N-acetylglucosamine 4,6-dehydratase (inverting) [K15894; EC 4.2.1.115]
* pseH (C6V80_09005): UDP-4-amino-4,6-dideoxy-N-acetyl-beta-L-altrosamine N-acetyltransferase [K15896; EC 2.3.1.202]
* C6V80_08995: UDP-2,4-diacetamido-2,4, 6-trideoxy-beta-L-altropyranose hydrolase [K15897; EC 3.6.1.57]
* pseI (C6V80_09010): pseudaminic acid synthase [K15898; EC 2.5.1.97]
* pseF (C6V80_08990): pseudaminic acid cytidylyltransferase [K15899; EC 2.7.7.81]
* C6V80_08590: polysaccharide biosynthesis protein [K15912; EC 4.2.1.135]
* C6V80_08595: aminotransferase class V-fold PLP-dependent enzyme [K15910; EC 2.6.1.34]
* gmd (C6V80_08720): GDP-mannose 4,6-dehydratase [K01711; EC 4.2.1.47]

This pathway is Amino sugar and nucleotide sugar metabolism - Caminibacter pacificus.
KEGG pathway cpaf00520
Class: Metabolism > Glycan biosynthesis and metabolism

Modules complete in this genome:
* UDP-GlcNAc biosynthesis, prokaryotes, Fru-6P => UDP-GlcNAc (M00909)
* UDP-MurNAc biosynthesis, Fru-6P => UDP-MurNAc (M00995)
* UDP-GlcA/GalA biosynthesis, UDP-Glc => UDP-GlcA => UDP-GalA (M00999)
